Organism: Utricularia gibba
Source: MapMan bin assignment (PLAZA 5.0)

Genes assigned to this bin (3):
- unitig_32.g10928
- unitig_62.g23466
- unitig_699.g19992

MapMan bin: Secondary metabolism > terpenoids > methylerythritol phosphate (MEP) pathway > 1-deoxy-D-xylulose 5-phosphate synthase (DXS)
Identifier: 9.1.2.2
Parent bin: Secondary metabolism > terpenoids > methylerythritol phosphate (MEP) pathway
